Path2Models BMID000000140964: Lysine degradation
Organism: Vitis vinifera
16 reactions and 32 genes.
The model assigns no subsystems; reactions are grouped by the KEGG pathway of their KEGG reaction, so a group may be only a fragment of its pathway. Arrows are two-way because the pipeline did not curate directions.

- H2O + crotonoyl-CoA(4-) <=> (S)-3-hydroxybutanoyl-CoA(4-) in the intracellular. (S)-3-Hydroxybutanoyl-CoA hydro-lyase (EC 4.2.1.-, 4.2.1.116, 4.2.1.17, 4.2.1.55), encoded by LOC100244762 or LOC100245687.
- H(+) + NADH(2-) + acetoacetyl-CoA(4-) <=> (S)-3-hydroxybutanoyl-CoA(4-) + NAD(+) in the intracellular. (S)-3-Hydroxybutanoyl-CoA:NAD+ oxidoreductase (EC 1.1.1.157, 1.1.1.211, 1.1.1.35), encoded by LOC100244762 or LOC100245687 or LOC100246999.
- H2O + L-saccharopine + NAD(+) <=> H(+) + NADH(2-) + allysine zwitterion + L-glutamate in the intracellular. N6-(L-1,3-Dicarboxypropyl)-L-lysine:NAD+ oxidoreductase (EC 1.5.1.9), encoded by LOC100268037.
- H2O + allysine zwitterion + NAD(+) <=> 2 H(+) + NADH(2-) + L-2-aminoadipate in the intracellular. L-2-Aminoadipate-6-semialdehyde:NAD+ 6-oxidoreductase (EC 1.2.1.-, 1.2.1.31), encoded by LOC100252622 or LOC100261802.
- H2O + allysine zwitterion + NADP(+) <=> 2 H(+) + L-2-aminoadipate + NADPH in the intracellular. L-2-Aminoadipate-6-semialdehyde:NADP+ 6-oxidoreductase (EC 1.2.1.31), encoded by LOC100252622 or LOC100261802.
- H2O + NAD(+) + 4-trimethylammoniobutanal <=> 2 H(+) + NADH(2-) + 4-(trimethylammonio)butanoate in the intracellular. 4-Trimethylammoniobutanal:NAD+ 1-oxidoreductase (EC 1.2.1.3, 1.2.1.47), encoded by LOC100247106 or LOC100248915 or LOC100252622 or LOC100253650 or LOC100259296 or LOC100261802 or LOC100262043 or LOC100266331 or LOC100267386.
- H(+) + NADH(2-) + crotonoyl-CoA(4-) <=> butanoyl-CoA + NAD(+) in the intracellular. Butanoyl-CoA:(acceptor) 2,3-oxidoreductase (EC 1.3.1.44, 1.3.8.1, 1.3.99.2), encoded by LOC100255430 or LOC100257352 or LOC100257386 or LOC100257524 or LOC100258517.
- H2O + L-saccharopine + NAD(+) <=> H(+) + NADH(2-) + 2-oxoglutarate + L-lysinium(1+) in the intracellular. N6-(L-1,3-Dicarboxypropyl)-L-lysine:NAD+ oxidoreductase (L-lysine-forming) (EC 1.5.1.7), encoded by LOC100268037.
- H2O + L-saccharopine + NADP(+) <=> H(+) + 2-oxoglutarate + NADPH + L-lysinium(1+) in the intracellular. N6-(L-1,3-Dicarboxypropyl)-L-lysine:NADP+ oxidoreductase (L-lysine-forming) (EC 1.5.1.7, 1.5.1.8), encoded by LOC100268037.
- H2O + L-saccharopine + NADP(+) <=> H(+) + allysine zwitterion + NADPH + L-glutamate in the intracellular. N6-(L-1,3-Dicarboxypropyl)-L-lysine:NADP+ oxidoreductase (EC 1.5.1.10, 1.5.1.9), encoded by LOC100268037.
- CoA + acetoacetyl-CoA(4-) <=> 2 acetyl-CoA(4-) in the intracellular. Acetyl-CoA:acetyl-CoA C-acetyltransferase (EC 2.3.1.16, 2.3.1.9), encoded by LOC100240809 or LOC100855181.
- S-adenosyl-L-homocysteine + Protein N6,N6,N6-trimethyl-L-lysine <=> S-adenosyl-L-methionine + protein N6,N6-dimethyl-L-lysine in the intracellular. S-adenosyl-L-methionine:cytochrome-c-L-lysine N6-methyltransferase (EC 2.1.1.43, 2.1.1.59, 2.1.1.60), encoded by LOC100242100 or LOC100243837 or LOC100244174 or LOC100252753 or LOC100259566 or LOC100260473 or LOC100261297 or LOC100262508 or LOC100263685 or LOC100265173 or LOC100242100.
- S-adenosyl-L-homocysteine + protein N6,N6-dimethyl-L-lysine <=> S-adenosyl-L-methionine + Protein N6-methyl-L-lysine in the intracellular. S-adenosyl-L-methionine:cytochrome-c-L-lysine N6-methyltransferase (EC 2.1.1.43, 2.1.1.59, 2.1.1.60), encoded by LOC100242100 or LOC100243837 or LOC100244174 or LOC100252753 or LOC100259566 or LOC100260473 or LOC100261297 or LOC100262508 or LOC100263685 or LOC100265173 or LOC100242100.
- H(+) + S-adenosyl-L-homocysteine + Protein N6-methyl-L-lysine <=> S-adenosyl-L-methionine + Protein lysine in the intracellular. R03875 (EC 2.1.1.43, 2.1.1.59, 2.1.1.60), encoded by LOC100242100 or LOC100243837 or LOC100244174 or LOC100252753 or LOC100259566 or LOC100260473 or LOC100261297 or LOC100262508 or LOC100263685 or LOC100265173 or LOC100242100.
- 2 H(+) + 2-oxoadipate(2-) + Enzyme N6-(lipoyl)lysine <=> CO(2) + [Dihydrolipoyllysine-residue succinyltransferase] S-glutaryldihydrolipoyllysine in the intracellular. 2-Oxoadipate:lipoamde 2-oxidoreductase(decarboxylating and acceptor-succinylating) (EC 1.2.4.2), encoded by LOC100254754.
- dihydrolipoylprotein + glutaryl-CoA(5-) <=> CoA + [Dihydrolipoyllysine-residue succinyltransferase] S-glutaryldihydrolipoyllysine in the intracellular. Glutaryl-CoA:dihydrolipoamide S-succinyltransferase (EC 2.3.1.61), encoded by LOC100244395.